Organism: Pseudobacillus wudalianchiensis. Proteins placed by automatic annotation (unreviewed entries).

Sub-pathway: FMN from riboflavin (ATP route)
Step 1 of 1: riboflavin kinase (EC 2.7.1.26); FAD synthase (EC 2.7.7.2). Genes: A8F95_16320 (A0A1B9ABV6), A8F95_12475 (A0A1B9AJK7)
  riboflavin + ATP = FMN + ADP + H(+) [RHEA:14357]
  FMN + ATP + H(+) = FAD + diphosphate [RHEA:17237]

Pathway: FMN biosynthesis (cofactor biosynthesis) in Pseudobacillus wudalianchiensis.
